Histidine biosynthesis in Parashewanella tropica MEBiC05444

Genome GCF_004358445.1 (Gammaproteobacteria); 10 of 11 orthologous groups present.

- PrsA, Phosphoribosylpyrophosphate synthetase (COG0462; EC 2.7.6.1): E2H97_RS15180 (WP_133407914.1, 315 aa)
- HisG, ATP phosphoribosyltransferase (COG0040; EC 2.4.2.17): E2H97_RS10090 (WP_133407019.1, 298 aa)
- HisI2, Phosphoribosyl-ATP pyrophosphohydrolase (COG0140; EC 3.6.1.31): E2H97_RS10125 (WP_133407026.1, 205 aa)
- HisI1, Phosphoribosyl-AMP cyclohydrolase (COG0139; EC 3.5.4.19): E2H97_RS10125 (WP_133407026.1, 205 aa)
- HisA, Phosphoribosylformimino-5-aminoimidazole carboxamide ribonucleotide (ProFAR) isomerase (COG0106; EC 5.3.1.16): E2H97_RS10115 (WP_133407024.1, 245 aa)
- HisF, Imidazole glycerol-phosphate, synthase subunit (COG0107; EC 4.3.2.10): E2H97_RS10120 (WP_133407025.1, 258 aa)
- HisH, Imidazole glycerol-phosphate synthase, glutamine amidotransferase subunit (COG0118; EC 4.3.2.10): E2H97_RS10110 (WP_133407023.1, 209 aa)
- HisB2, Imidazole glycerol-phosphate dehydratase (COG0131; EC 4.2.1.19): E2H97_RS10105 (WP_133407022.1, 362 aa)
- HisB1/GmhB, Histidinol phosphatase, HAD superfamily (COG0241; EC 3.1.3.15): E2H97_RS10105 (WP_133407022.1, 362 aa), E2H97_RS12340 (WP_133407414.1, 182 aa)
- HisD, Histidinol dehydrogenase (COG0141; EC 1.1.1.23): E2H97_RS10095 (WP_133407020.1, 437 aa)
Not found in this genome: HIS2 (COG1387)
